# Peroxisome - Rhodococcus pseudokoreensis
KEGG pathway rpsk04146
Organism: Rhodococcus pseudokoreensis (Prokaryotes > Bacteria > Actinomycetota > Rhodococcus)
The steps and any description are KEGG's general ones. This genome's genes are matched to them by orthology.
Class: Cellular Processes > Transport and catabolism

Genes:
JWS13_13795: CoA transferase [K01796; EC 5.1.99.4]
JWS13_15105: CoA transferase [K01796; EC 5.1.99.4]
JWS13_16740: CoA transferase [K01796; EC 5.1.99.4]
JWS13_26170: CoA transferase [K01796; EC 5.1.99.4]
JWS13_27235: CoA transferase [K01796; EC 5.1.99.4]
JWS13_28785: CoA transferase [K01796; EC 5.1.99.4]
JWS13_30230: CoA transferase [K01796; EC 5.1.99.4]
JWS13_30320: CoA transferase [K01796; EC 5.1.99.4]
JWS13_30570: CoA transferase [K01796; EC 5.1.99.4]
JWS13_30705: CoA transferase [K01796; EC 5.1.99.4]
JWS13_31235: CoA transferase [K01796; EC 5.1.99.4]
JWS13_31280: CoA transferase [K01796; EC 5.1.99.4]
JWS13_35390: acyl-CoA dehydrogenase family protein [K00232; EC 1.3.3.6]
JWS13_04290: AMP-binding protein [K01897; EC 6.2.1.3]
JWS13_11030: long-chain fatty acid--CoA ligase [K01897; EC 6.2.1.3]
JWS13_19425: AMP-binding protein [K01897; EC 6.2.1.3]
JWS13_19580: AMP-binding protein [K01897; EC 6.2.1.3]
JWS13_20255: AMP-binding protein [K01897; EC 6.2.1.3]
JWS13_24585: long-chain fatty acid--CoA ligase [K01897; EC 6.2.1.3]
JWS13_24680: long-chain fatty acid--CoA ligase [K01897; EC 6.2.1.3]
JWS13_26805: long-chain fatty acid--CoA ligase [K01897; EC 6.2.1.3]
JWS13_27450: AMP-binding protein [K01897; EC 6.2.1.3]
JWS13_29530: AMP-binding protein [K01897; EC 6.2.1.3]
JWS13_30545: AMP-binding protein [K01897; EC 6.2.1.3]
JWS13_31635: AMP-binding protein [K01897; EC 6.2.1.3]
JWS13_33920: AMP-binding protein [K01897; EC 6.2.1.3]
JWS13_36120: long-chain fatty acid--CoA ligase [K01897; EC 6.2.1.3]
JWS13_36605: long-chain fatty acid--CoA ligase [K01897; EC 6.2.1.3]
JWS13_38415: AMP-binding protein [K01897; EC 6.2.1.3]
JWS13_38470: AMP-binding protein [K01897; EC 6.2.1.3]
JWS13_40605: long-chain fatty acid--CoA ligase [K01897; EC 6.2.1.3]
JWS13_42330: long-chain fatty acid--CoA ligase [K01897; EC 6.2.1.3]
nudC (JWS13_09260): NAD(+) diphosphatase [K03426; EC 3.6.1.22]
nudC (JWS13_28500): NAD(+) diphosphatase [K03426; EC 3.6.1.22]
JWS13_04815: FAD-binding oxidoreductase [K00803; EC 2.5.1.26]
JWS13_04935: FAD-binding oxidoreductase [K00803; EC 2.5.1.26]
JWS13_04970: FAD-binding oxidoreductase [K00803; EC 2.5.1.26]
JWS13_16585: FAD-binding oxidoreductase [K00803; EC 2.5.1.26]
JWS13_09970: NADP-dependent isocitrate dehydrogenase [K00031; EC 1.1.1.42]
JWS13_18660: NADP-dependent isocitrate dehydrogenase [K00031; EC 1.1.1.42]
JWS13_01225: hydroxymethylglutaryl-CoA lyase [K01640; EC 4.1.3.4]
JWS13_15815: hydroxymethylglutaryl-CoA lyase [K01640; EC 4.1.3.4]
JWS13_16650: hydroxymethylglutaryl-CoA lyase [K01640; EC 4.1.3.4]
JWS13_17380: hydroxymethylglutaryl-CoA lyase [K01640; EC 4.1.3.4]
JWS13_30680: hydroxymethylglutaryl-CoA lyase [K01640; EC 4.1.3.4]
JWS13_31530: hydroxymethylglutaryl-CoA lyase [K01640; EC 4.1.3.4]
JWS13_42705: hydroxymethylglutaryl-CoA lyase [K01640; EC 4.1.3.4]
JWS13_11495: catalase [K03781; EC 1.11.1.6]
JWS13_21610: catalase [K03781; EC 1.11.1.6]
JWS13_23985: catalase [K03781; EC 1.11.1.6]
JWS13_25455: catalase [K03781; EC 1.11.1.6]
JWS13_29680: catalase family peroxidase [K03781; EC 1.11.1.6]
JWS13_19330: superoxide dismutase family protein [K04565; EC 1.15.1.1]
JWS13_34520: superoxide dismutase family protein [K04565; EC 1.15.1.1]
JWS13_22975: superoxide dismutase [K04564; EC 1.15.1.1]
